Organism: Algoriphagus antarcticus. Proteins placed by automatic annotation (unreviewed entries).

Sub-pathway: D-ribose 5-phosphate from D-ribulose 5-phosphate (non-oxidative stage)
Step 1 of 1: ribose-5-phosphate isomerase (EC 5.3.1.6). Genes: rpiA (C8N25_102210, A0A3E0E3E3)
  aldehydo-D-ribose 5-phosphate = D-ribulose 5-phosphate [RHEA:14657]

Sub-pathway: D-glyceraldehyde 3-phosphate and beta-D-fructose 6-phosphate from D-ribose 5-phosphate and D-xylulose 5-phosphate (non-oxidative stage)
Step 2 of 3: transaldolase (EC 2.2.1.2). Genes: tal (C8N25_105150, A0A3E0E087)
  D-sedoheptulose 7-phosphate + D-glyceraldehyde 3-phosphate = D-erythrose 4-phosphate + beta-D-fructose 6-phosphate [RHEA:17053]

Sub-pathway: D-ribulose 5-phosphate from D-glucose 6-phosphate (oxidative stage)
Step 1 of 3: glucose-6-phosphate dehydrogenase (NADP(+)) (EC 1.1.1.49); glucose-6-phosphate dehydrogenase [NAD(P)(+)] (EC 1.1.1.363). Genes: zwf (C8N25_12929, A0A3E0DEQ1)
  D-glucose 6-phosphate + NADP(+) = 6-phospho-D-glucono-1,5-lactone + NADPH + H(+) [RHEA:15841]
Step 2 of 3: 6-phosphogluconolactonase (EC 3.1.1.31). Genes: pgl (C8N25_12927, A0A3E0DGG9)
  6-phospho-D-glucono-1,5-lactone + H2O = 6-phospho-D-gluconate + H(+) [RHEA:12556]
Step 3 of 3: phosphogluconate dehydrogenase (NADP(+)-dependent, decarboxylating) (EC 1.1.1.44). Genes: C8N25_12930 (A0A3E0DG71)
  6-phospho-D-gluconate + NADP(+) = D-ribulose 5-phosphate + CO2 + NADPH [RHEA:10116]

Pathway: pentose phosphate pathway (carbohydrate degradation) in Algoriphagus antarcticus.
